# Starch and sucrose metabolism - Corynebacterium freneyi
KEGG pathway cfy00500
Organism: Corynebacterium freneyi (Prokaryotes > Bacteria > Actinomycetota > Corynebacterium)
The steps and any description are KEGG's general ones. This genome's genes are matched to them by orthology.
Class: Metabolism > Carbohydrate metabolism

Trehalose biosynthesis, D-glucose-1P => trehalose (module M00565, partly present)
1. D-Glucose 1-phosphate => ADP-glucose. ATP + D-Glucose 1-phosphate <=> Diphosphate + ADP-glucose (R00948, EC 2.7.7.27). Catalysed by glucose-1-phosphate adenylyltransferase: glgC (I6L56_00180).
2. ADP-glucose => Amylose. Reaction R02421. No gene is listed for this step.
3. Amylose <=> Starch (R02110, EC 2.4.1.18). Catalysed by 1,4-alpha-glucan branching enzyme: glgB (I6L56_00600).
4. Starch => Maltodextrin. Starch + n H2O <=> (n+1) Maltodextrin (R11261, EC 3.2.1.68). Catalysed by isoamylase: glgX (I6L56_03780).
5. Maltodextrin <=> 1-alpha-D-[(1->4)-alpha-D-Glucosyl](n-1)-alpha-D-glucopyranoside (R01824, EC 5.4.99.15). Catalysed by (1->4)-alpha-D-glucan 1-alpha-D-glucosylmutase: treY (I6L56_03805).
6. 1-alpha-D-[(1->4)-alpha-D-Glucosyl](n-1)-alpha-D-glucopyranoside => alpha,alpha-Trehalose. 1-alpha-D-[(1->4)-alpha-D-Glucosyl](n-1)-alpha-D-glucopyranoside + H2O <=> alpha,alpha-Trehalose + Maltodextrin (R11256, EC 3.2.1.141). Catalysed by maltooligosyltrehalose trehalohydrolase: treZ (I6L56_03855).

Glycogen degradation, glycogen => glucose-6P (module M00855, partly present)
1. Starch => D-Glucose 1-phosphate. Starch + Orthophosphate <=> Amylose + D-Glucose 1-phosphate (R02111, EC 2.4.1.1). Catalysed by glycogen phosphorylase: I6L56_00680, glgP (I6L56_03625); 4-alpha-glucanotransferase: malQ (I6L56_04735).
2. D-Glucose 1-phosphate <=> D-Glucose 6-phosphate (R08639, EC 5.4.2.2). Catalysed by phosphoglucomutase: pgm (I6L56_11225).

Further reactions
* D-Glucose 1-phosphate => UDP-glucose. UTP + D-Glucose 1-phosphate <=> Diphosphate + UDP-glucose (R00289, EC 2.7.7.9). Catalysed by UTP--glucose-1-phosphate uridylyltransferase: I6L56_06035.
* D-Glucose => D-Glucose 6-phosphate. ATP + D-Glucose <=> ADP + D-Glucose 6-phosphate (R00299, EC 2.7.1.2). Catalysed by glucokinase: I6L56_04105.
* D-Glucose 6-phosphate <=> D-Fructose 6-phosphate (R00771, EC 5.3.1.9). Catalysed by glucose-6-phosphate isomerase: pgi (I6L56_10720).
* UDP-glucose + D-Glucose 6-phosphate => alpha,alpha'-Trehalose 6-phosphate. UDP-glucose + alpha-D-Glucose 6-phosphate <=> UDP + alpha,alpha'-Trehalose 6-phosphate (R02737, EC 2.4.1.15). Catalysed by trehalose 6-phosphate synthase: I6L56_07040.
* alpha,alpha'-Trehalose 6-phosphate => alpha,alpha-Trehalose. alpha,alpha'-Trehalose 6-phosphate + H2O <=> alpha,alpha-Trehalose + Orthophosphate (R02778, EC 3.1.3.12). Catalysed by trehalose 6-phosphate phosphatase: otsB (I6L56_07055).
* D-Glucose 1-phosphate + ADP-glucose => alpha-Maltose 1-phosphate. ADP-glucose + D-Glucose 1-phosphate <=> ADP + alpha-Maltose 1-phosphate (R11530, EC 2.4.1.342). Catalysed by alpha-maltose-1-phosphate synthase: glgA (I6L56_00175).
* alpha-Maltose 1-phosphate => Amylose. alpha-Maltose 1-phosphate + Amylose(n) <=> Orthophosphate + Amylose(n+2) (R09994, EC 2.4.99.16). Catalysed by starch synthase (maltosyl-transferring): I6L56_00605.
* Cellobiose => D-Glucose. Cellobiose + H2O <=> 2 D-Glucose (R00306, EC 3.2.1.21). Catalysed by beta-glucosidase: I6L56_11920.
* Cellodextrin => Cellobiose + D-Glucose. Cellodextrin + (n-2) H2O <=> (n-2) D-Glucose + Cellobiose (R02887, EC 3.2.1.21). Catalysed by beta-glucosidase: I6L56_11920.
* Starch <=> Dextrin + Maltose (R02112, EC 3.2.1.1, 3.2.1.133). Catalysed by cyclomaltodextrinase / maltogenic alpha-amylase / neopullulanase: I6L56_12485; maltose alpha-D-glucosyltransferase / alpha-amylase: treS (I6L56_04780).
* Maltose => D-Glucose. Maltose + H2O <=> 2 D-Glucose (R00028, EC 3.2.1.20). Catalysed by alpha-glucosidase: I6L56_05025.
* Maltose <=> alpha,alpha-Trehalose (R01557, EC 5.4.99.16). Catalysed by maltose alpha-D-glucosyltransferase / alpha-amylase: treS.
* Maltose => D-Glucose + Amylose. Amylose + n D-Glucose <=> n Maltose (R05196, EC 2.4.1.25). Catalysed by 4-alpha-glucanotransferase: malQ.
* Maltose => alpha-Maltose 1-phosphate. ATP + Maltose <=> ADP + alpha-Maltose 1-phosphate (R09945, EC 2.7.1.175). Catalysed by maltokinase: I6L56_04785.
* Cyclomaltodextrin => Maltodextrin. Cyclomaltodextrin + H2O <=> Maltodextrin (R03122, EC 3.2.1.54). Catalysed by cyclomaltodextrinase / maltogenic alpha-amylase / neopullulanase: I6L56_12485.
* Maltodextrin => Maltose. Maltodextrin + H2O <=> Maltose (R11262, EC 3.2.1.1, 3.2.1.133). Catalysed by cyclomaltodextrinase / maltogenic alpha-amylase / neopullulanase: I6L56_12485; maltose alpha-D-glucosyltransferase / alpha-amylase: treS.
* Sucrose => D-Glucose + D-Fructose. Sucrose + H2O <=> D-Fructose + D-Glucose (R00801, EC 3.2.1.20). Catalysed by alpha-glucosidase: I6L56_05025.
* D-Fructose => D-Fructose 6-phosphate. ATP + D-Fructose <=> ADP + D-Fructose 6-phosphate (R00760, EC 2.7.1.4). Catalysed by fructokinase: I6L56_07205.
* beta-D-Glucoside => D-Glucose. beta-D-Glucoside + H2O <=> D-Glucose + ROH (R03527, EC 3.2.1.21). Catalysed by beta-glucosidase: I6L56_11920.
